# PGSC0003DMG401018664 targets

Organism: Solanum tuberosum
Source: PlantRegMap
Method: promoter motif matches that lie in conserved elements or pass the FunTFBS conservation filter

Targets with a functional binding site (FunTFBS) (7):
PGSC0003DMG400002388, PGSC0003DMG400004062, PGSC0003DMG400006920, PGSC0003DMG400009120, PGSC0003DMG400009474, PGSC0003DMG400015744, PGSC0003DMG400043219

Targets with a motif in a conserved element (54):
PGSC0003DMG400000010, PGSC0003DMG400000066, PGSC0003DMG400000157, PGSC0003DMG400000608, PGSC0003DMG400000738, PGSC0003DMG400000991, PGSC0003DMG400001856, PGSC0003DMG400002001, PGSC0003DMG400003218, PGSC0003DMG400004571, PGSC0003DMG400004701, PGSC0003DMG400005861, PGSC0003DMG400006108, PGSC0003DMG400006365, PGSC0003DMG400007687, PGSC0003DMG400011581, PGSC0003DMG400012458, PGSC0003DMG400012601, PGSC0003DMG400012782, PGSC0003DMG400012796, PGSC0003DMG400014137, PGSC0003DMG400014215, PGSC0003DMG400014220, PGSC0003DMG400014543, PGSC0003DMG400015284,
PGSC0003DMG400016317, PGSC0003DMG400016715, PGSC0003DMG400018253, PGSC0003DMG400019624, PGSC0003DMG400019824, PGSC0003DMG400020190, PGSC0003DMG400020241, PGSC0003DMG400020711, PGSC0003DMG400021122, PGSC0003DMG400021437, PGSC0003DMG400021744, PGSC0003DMG400022114, PGSC0003DMG400022139, PGSC0003DMG400022550, PGSC0003DMG400026040, PGSC0003DMG400026140, PGSC0003DMG400026193, PGSC0003DMG400027045, PGSC0003DMG400030097, PGSC0003DMG400036782, PGSC0003DMG400037250, PGSC0003DMG400039014, PGSC0003DMG400044295, PGSC0003DMG401000916, PGSC0003DMG401006035,
PGSC0003DMG401015074, PGSC0003DMG401016434, PGSC0003DMG402018664, PGSC0003DMG402023772
